# Ppm1h
Organism: Mus musculus (translated from human by orthology)
Evidence: text mining, prediction, high-throughput screens or automatic expansion of pathway diagrams; not curated as such by hand
Identifier: Q3UYC0
Protein name: Protein phosphatase 1H

Text-mined or predicted regulation:
- Prdm14 (PR domain zinc finger protein 14) regulates transcription of Ppm1h [PAZAR, DoRothEA confidence D; PMID 20953172]
- Transcription factors without a cited paper, each regulates transcription of Ppm1h: Arid2, Atf3, Atf4, Cebpb, Creb1, Elf3, Eomes, Fosl1, Fosl2, Gata6, Grhl2, Hif1a, Hmbox1, Ikzf1, Jun, Jund, Kdm5b, Max, Mnt, Nanog, Ncoa3, Nfe2, Nfe2l1, Nfic, Nr1h2, Nr4a1, Otx2, Pax6, Pdx1, Pgr, Rela, Rfx5, Runx2, Smad1, Smad3, Snai2, Sox10, Tcf12, Tcf7l2, Tead4, Tp73, Twist1, Usf1, Yy1, Znf143 [ReMap, DoRothEA confidence D]; Ascl1 [HOCOMOCO, ReMap, DoRothEA confidence C]; Cebpa, Ctcf, E2f1, Egr1, Esr1, Ets1, Fos, Foxa1, Foxp1, Hnf4a, Sox2, Tfap2c [PAZAR, DoRothEA confidence D]; E2f4 [HOCOMOCO, PAZAR, DoRothEA confidence C]; Gata2, Gata3, Mitf, Runx1, Spi1, Stat1 [PAZAR, ReMap, DoRothEA confidence B]; Myod1 [HOCOMOCO, JASPAR, ReMap, DoRothEA confidence C]; Nr3c1 [ARACNe-GTEx, ReMap, DoRothEA confidence C]